Organism: Geopseudomonas sagittaria. Proteins placed by automatic annotation (unreviewed entries).

Sub-pathway: AMP from IMP
Step 1 of 2: adenylosuccinate synthase (EC 6.3.4.4). Genes: purA (SAMN05216229_101373, A0A1I5P7H2)
  IMP + L-aspartate + GTP = N(6)-(1,2-dicarboxyethyl)-AMP + GDP + phosphate + 2 H(+) [RHEA:15753]
Step 2 of 2: adenylosuccinate lyase (EC 4.3.2.2). Genes: SAMN05216229_11820 (A0A1I5XX81)
  N(6)-(1,2-dicarboxyethyl)-AMP = fumarate + AMP [RHEA:16853]
  (2S)-2-[5-amino-1-(5-phospho-beta-D-ribosyl)imidazole-4-carboxamido]succinate = 5-amino-1-(5-phospho-beta-D-ribosyl)imidazole-4-carboxamide + fumarate [RHEA:23920]

Pathway: AMP biosynthesis via de novo pathway (purine metabolism) in Geopseudomonas sagittaria.
